# Naphthalene degradation - Leptospira biflexa serovar Patoc Patoc 1 (Paris)
KEGG pathway lbi00626
Organism: Leptospira biflexa serovar Patoc Patoc 1 (Paris) (Prokaryotes > Bacteria > Spirochaetota > Leptospira)
Genes are placed on KEGG's reference pathway by orthology. The organism may not use every step.
Class: Metabolism > Xenobiotics biodegradation and metabolism

Reactions
* 1-Hydroxymethylnaphthalene => 1-Naphthaldehyde. 1-Hydroxymethylnaphthalene + NAD+ <=> 1-Naphthaldehyde + NADH + H+ (R06917, EC 1.1.1.1). Catalysed by alcohol dehydrogenase, propanol-preferring: LEPBI_I3293.
* (2-Naphthyl)methanol => 2-Naphthaldehyde. (2-Naphthyl)methanol + NAD+ <=> 2-Naphthaldehyde + NADH + H+ (R06927, EC 1.1.1.1). Catalysed by alcohol dehydrogenase, propanol-preferring: LEPBI_I3293.
